Selenocysteinyl-tRNA(Sec) biosynthesis in Methanothermobacter marburgensis str. Marburg

Class: Aminoacyl-tRNA biosynthesis. Proteins placed by automatic annotation (unreviewed entries).

Sub-pathway: L-seryl-tRNA(Sec) from L-serine and tRNA(Sec)
Step 1 of 1: serine--tRNA ligase (EC 6.1.1.11). Genes: serS (MTBMA_c15050, D9PXY6)
  tRNA(Sec) + L-serine + ATP = L-seryl-tRNA(Sec) + AMP + diphosphate + H(+) [RHEA:42580]
  tRNA(Ser) + L-serine + ATP = L-seryl-tRNA(Ser) + AMP + diphosphate + H(+) [RHEA:12292]
